LPS core biosynthesis in Spirobacillus cienkowskii

Class: Bacterial outer membrane biogenesis. Proteins placed by automatic annotation (unreviewed entries).

Member: D-glycero-beta-D-manno-heptose 1-phosphate adenylyltransferase (EC 2.7.7.70); D-glycero-beta-D-manno-heptose-7-phosphate kinase (EC 2.7.1.167). Genes: rfaE2 (DCC88_03495, A0A369KZX1)
  D-glycero-beta-D-manno-heptose 1-phosphate + ATP + H(+) = ADP-D-glycero-beta-D-manno-heptose + diphosphate [RHEA:27465]
  D-glycero-beta-D-manno-heptose 7-phosphate + ATP = D-glycero-beta-D-manno-heptose 1,7-bisphosphate + ADP + H(+) [RHEA:27473]
Member: lipid IVA 3-deoxy-D-manno-octulosonic acid transferase (EC 2.4.99.12). Genes: DCC88_09065 (A0A369KP56)
  lipid IVA (E. coli) + CMP-3-deoxy-beta-D-manno-octulosonate = alpha-Kdo-(2->6)-lipid IVA (E. coli) + CMP + H(+) [RHEA:28066]
